Organism: Planktothrix agardhii No.976, genome GCF_904830935.1 (Cyanobacteriota); 3 of 7 orthologous groups of one pathway present.

- Dut, dUTP pyrophosphatase (dUTPase) (COG0756; EC 3.6.1.23): NMG88_RS20390 (WP_026788737.1, 148 aa)
- ThyX, Thymidylate synthase, FAD-dependent (COG1351; EC 2.1.1.148): NMG88_RS20395 (WP_042156384.1, 240 aa)
- Tmk, Thymidylate kinase (COG0125; EC 2.7.4.9): NMG88_RS21250 (WP_227351320.1, 214 aa)
Not found in this genome: NrdD (COG1328), Dcd (COG0717), Dut2 (COG4508), ThyA (COG0207)

Pathway or system: Thymidylate biosynthesis.
